formaldehyde assimilation I (serine pathway) in Oribacterium sp. NK2B42
Subsystem of Oribacterium_sp._NK2B42_[OrispNK2B42_FD]-draft (thh32/MiMiC2), a genome-scale metabolic model of Oribacterium sp. NK2B42. It holds 5 reactions and 3 genes.

- 2-Phospho-D-glycerate <=> H2O + Phosphoenolpyruvate in the cytosol. 2-phospho-D-glycerate hydro-lyase (phosphoenolpyruvate-forming) (EC 4.2.1.11), encoded by scaffold00007_118965_120221.
- 2-Phospho-D-glycerate <=> 3-Phosphoglycerate in the cytosol. 2-Phospho-D-glycerate 2,3-phosphomutase (EC 5.4.2.12), encoded by scaffold00042_4792_6324.
- 3-Phospho-D-erythronate <=> H2O + Phosphoenol-4-deoxy-3-tetrulosonate in the cytosol. 3-Phospho-D-erythronate hydro-lyase (EC 4.2.1.11), encoded by scaffold00007_118965_120221.
- H2O + Glycine + 5-10-Methylenetetrahydrofolate <=> L-Serine + Tetrahydrofolate in the cytosol. 5,10-Methylenetetrahydrofolate:glycine hydroxymethyltransferase (EC 2.1.2.1), encoded by scaffold00005_51076_52305.
- L-Serine + H4MPT => H2O + Glycine + 5,10-Methylenetetrahydromethanopterin in the cytosol. 5,10-methylenetetrahydromethanopterin:glycine hydroxymethyltransferase (EC 2.1.2.1), encoded by scaffold00005_51076_52305.